L-arabinose degradation via L-ribulose in Paenibacillus naphthalenovorans

Class: Carbohydrate degradation. Proteins placed by automatic annotation (unreviewed entries).

Sub-pathway: D-xylulose 5-phosphate from L-arabinose (bacterial route)
Step 2 of 3: ribulokinase (EC 2.7.1.16). Genes: araB (IJ22_05300, A0A0U2W089)
  D-ribulose + ATP = D-ribulose 5-phosphate + ADP + H(+) [RHEA:17601]
  L-ribulose + ATP = L-ribulose 5-phosphate + ADP + H(+) [RHEA:22072]
Step 2 of 3: ribulokinase (EC 2.7.1.16). Genes: araB (IJ22_48510, A0A0U2UFX8)
  L-ribulose + ATP = L-ribulose 5-phosphate + ADP + H(+) [RHEA:22072]
  D-ribulose + ATP = D-ribulose 5-phosphate + ADP + H(+) [RHEA:17601]
